Protein homeostasis > protein quality control > plastidial Hsp70 chaperone system > chaperone (cpHsc70)
Digitaria exilis, MapMan bin assignment (PLAZA 5.0)

Identifier: 19.1.4.1
Parent bin: Protein homeostasis > protein quality control > plastidial Hsp70 chaperone system

Genes assigned to this bin (4):
Dexi3B01G0006560, Dexi3B01G0025260, Dexi3A01G0024570, Dexi3A01G0006590
